MetaCyc:gamma-glutamyl cycle (plant pathway) in Adiantum capillus-veneris
Subsystem of Model Exported from COBRA Toolbox (emilpaulitz/PCM), a genome-scale metabolic model of Adiantum capillus-veneris. It holds 4 reactions and 3 genes.

- H2O, water + Cys-Gly → Glycine + Cysteine in the chloroplast. L-cysteinylglycine dipeptidase (EC 3.4.11.1, 3.4.11.2, 3.4.11.23, 3.4.13.-), encoded by LOC147435668 [GOP47_0018639]. Imported from aragem model, gpr from Uniprot
- Adenosine 5-triphosphate + Glycine + gamma-L-Glutamyl-L-cysteine → Adenosine 5-diphosphate + Orthophosphate + Glutathione + 2 H+, proton in the chloroplast. gamma-L-glutamyl-L-cysteine:glycine ligase (ADP-forming) (EC 6.3.2.3), no gene assigned. Imported from aragem model, gpr from Uniprot
- Adenosine 5-triphosphate + Glutamate + Cysteine → Adenosine 5-diphosphate + Orthophosphate + gamma-L-Glutamyl-L-cysteine in the chloroplast. L-glutamate:L-cysteine gamma-ligase (ADP-forming) (EC 6.3.2.2), no gene assigned.
- 2 H2O, water + Adenosine 5-triphosphate + 5-Oxoproline → Adenosine 5-diphosphate + Orthophosphate + Glutamate + 2 H+, proton in the chloroplast. 5-oxo-L-proline amidohydrolase (ATP-hydrolysing) (EC 3.5.2.9), encoded by Potri.017G124400 or Potri.004G091000. Evidence and GPR from Uniprot or BRENDA

Genes: LOC147435668, Potri.017G124400, Potri.004G091000